A KEGG organism pathway
Organism: Aliarcobacter lanthieri (Prokaryotes > Bacteria > Campylobacterota > Aliarcobacter)
Derived from the reference map by orthology, which does not show that the pathway is active here.

Reaction sequence 1:
Step 1: L-Glutamate => N-Acetyl-L-glutamate. Acetyl-CoA + L-Glutamate <=> CoA + N-Acetyl-L-glutamate (R00259, EC 2.3.1.1). Catalysed by amino-acid N-acetyltransferase: ALANTH_1504; glutamate N-acetyltransferase / amino-acid N-acetyltransferase: argJ (ALANTH_1739).
Step 2: N-Acetyl-L-glutamate => N-Acetyl-L-glutamate 5-phosphate. ATP + N-Acetyl-L-glutamate <=> ADP + N-Acetyl-L-glutamate 5-phosphate (R02649, EC 2.7.2.8). Catalysed by acetylglutamate kinase: argB (ALANTH_1969).
Step 3: N-Acetyl-L-glutamate 5-phosphate => N-Acetyl-L-glutamate 5-semialdehyde. N-Acetyl-L-glutamate 5-semialdehyde + Orthophosphate + NADP+ <=> N-Acetyl-L-glutamate 5-phosphate + NADPH + H+ (R03443, EC 1.2.1.38). Catalysed by N-acetyl-gamma-glutamyl-phosphate reductase: argCII (ALANTH_1419).
Step 4: N-Acetyl-L-glutamate 5-semialdehyde => N-Acetylornithine. N-Acetylornithine + 2-Oxoglutarate <=> N-Acetyl-L-glutamate 5-semialdehyde + L-Glutamate (R02283, EC 2.6.1.11). Catalysed by acetylornithine/N-succinyldiaminopimelate aminotransferase: argD (ALANTH_0313).
Step 5: N-Acetylornithine <=> L-Ornithine. N-Acetylornithine + L-Glutamate <=> L-Ornithine + N-Acetyl-L-glutamate (R02282, EC 2.3.1.35). Catalysed by glutamate N-acetyltransferase / amino-acid N-acetyltransferase: argJ.

Reaction sequence 2:
Step 1: Carbamoyl phosphate + L-Ornithine => L-Citrulline. Carbamoyl phosphate + L-Ornithine <=> Orthophosphate + L-Citrulline (R01398, EC 2.1.3.3). Catalysed by ornithine carbamoyltransferase: argF (ALANTH_1247).
Step 2: L-Citrulline + L-Aspartate => N-(L-Arginino)succinate. ATP + L-Citrulline + L-Aspartate <=> AMP + Diphosphate + N-(L-Arginino)succinate (R01954, EC 6.3.4.5). Catalysed by argininosuccinate synthase: argG (ALANTH_1431).
Step 3: N-(L-Arginino)succinate => L-Arginine + Fumarate. N-(L-Arginino)succinate <=> Fumarate + L-Arginine (R01086, EC 4.3.2.1). Catalysed by argininosuccinate lyase: argH (ALANTH_0638).

Further reactions:
Ammonia => L-Glutamine. ATP + L-Glutamate + Ammonia <=> ADP + Orthophosphate + L-Glutamine (R00253, EC 6.3.1.2). Catalysed by glutamine synthetase: glnA (ALANTH_1830).
L-Glutamate <=> Ammonia. L-Glutamate + NADP+ + H2O <=> 2-Oxoglutarate + Ammonia + NADPH + H+ (R00248, EC 1.4.1.4). Catalysed by glutamate dehydrogenase (NADP+): gdhA (ALANTH_0340).
L-Glutamine => Ammonia. L-Glutamine + H2O <=> L-Glutamate + Ammonia (R00256, EC 3.5.1.2). Catalysed by phosphoribosylformylglycinamidine synthase subunit PurQ / glutaminase: purQ (ALANTH_2055).
2-Oxoglutarate => L-Glutamate. L-Aspartate + 2-Oxoglutarate <=> Oxaloacetate + L-Glutamate (R00355, EC 2.6.1.1). Catalysed by aspartate aminotransferase: aspB (ALANTH_0875).

The pathway described above: Arginine biosynthesis - Aliarcobacter lanthieri
KEGG pathway alan00220
Class: Metabolism > Amino acid metabolism

Modules complete in this genome:
Ornithine biosynthesis, glutamate => ornithine (M00028)
Arginine biosynthesis, ornithine => arginine (M00844)
